EMBL GEMs Kordia algicida OT 1: Reactions with no subsystem
Organism: Kordia algicida OT 1
18 reactions and 14 genes.

- NAD+ + 1-Propanol <=> H+ + NADH + Propanal in the cytosol. Alcohol dehydrogenase (propanol) (EC 1.1.1.202), encoded by WP_007094562.1.
- Arsenate + Reduced thioredoxin => Arsenite + H2O + Oxidized thioredoxin in the cytosol. Arsenate reductase (thioredoxin) (EC 1.20.4.4), encoded by WP_007096306.1.
- 4-Carboxymuconolactone => CO2 + H+ + 5-Oxo-4,5-dihydrofuran-2-acetate in the cytosol. 4 carboxymuconolactone decarboxylase (EC 4.1.1.44), encoded by WP_007093796.1.
- L-Glutamate + Mercaptopyruvate => 2-Oxoglutarate + L-Cysteine in the cytosol. Cysteine transaminase irreversible (EC 2.6.1.3), no gene assigned.
- 0.000215957 10-Formyltetrahydrofolate + 0.497466 L-Alanine + 0.000215957 S-Adenosyl-L-methionine + 0.286451 L-Arginine + 0.233442 L-Asparagine + 0.233442 L-Aspartate + 52.4155 ATP + 0.00504062 Calcium + 0.00504062 Chloride + 0.000557809 CoA + 9.68419e-05 Co2+ + 0.129292 CTP + 0.000686609 Cu2+ + 0.0886878 L-Cysteine + 0.0253397 DATP + 0.0261638 DCTP + 0.0261638 DGTP + 0.0253397 DTTP + 0.000215957 FAD + 0.00650293 Fe2+ + 0.00756142 Fe3+ + 0.254849 L-Glutamine + 0.254849 L-Glutamate + 0.59329 Glycine + 0.208303 GTP + 47.0666 H2O + 0.0917461 L-Histidine + 0.281354 L-Isoleucine + 0.189029 Potassium + 0.436303 L-Leucine + 0.332324 L-Lysine + 0.148832 L-Methionine + 0.00840103 Magnesium + 0.000215957 5,10-Methylenetetrahydrofolate + 0.000669178 Mn2+ + 9.68419e-05 Menaquinol 8 + 0.00177318 NAD+ + 0.000432883 NADP+ + 0.179414 L-Phenylalanine + 0.214074 L-Proline + 0.000215957 Pyridoxal 5'-phosphate + 0.000215957 Riboflavin + 0.208977 L-Serine + 0.004201 Sulfate + 0.000215957 5,6,7,8-Tetrahydrofolate + 0.000215957 Thiamine diphosphate + 0.245675 L-Threonine + 0.0550478 L-Tryptophan + 0.133541 L-Tyrosine + 0.0968419 Undecaprenyl-diphospho-N-acetylmuramoyl-(N-acetylglucosamine)-L-ala-D-glu-meso-2,6-diaminopimeloyl-D-ala-D-ala + 0.139553 UTP + 0.409798 L-Valine + 0.000330231 Zinc => 52.2462 ADP + 52.2462 H+ + 52.242 Phosphate + 0.749462 Diphosphate in the cytosol. Biomass reaction, no gene assigned.
- (S)-3-Hydroxydodecanoyl-CoA <=> H2O + Trans Dodec 2 enoyl CoA in the cytosol. 3 hydroxyacyl CoA dehydratase  3 hydroxydodecanoyl CoA, no gene assigned.
- Oxidized glutathione + 2 H2O <=> 2 Reduced glutathione + Hydrogen peroxide in the extracellular space. Glutathione peroxidase, encoded by WP_007094518.1.
- Acetoacetyl-CoA + H+ + NADH <=> NAD+ + S 3 Hydroxybutyryl CoA in the cytosol. 3 hydroxyacyl CoA dehydrogenase  acetoacetyl CoA, encoded by WP_007092956.1 or WP_007093533.1.
- S 3 Hydroxybutyryl CoA <=> Crotonoyl-CoA + H2O in the cytosol. 3 hydroxyacyl CoA dehydratase  3 hydroxybutanoyl CoA, no gene assigned.
- Acetoacetyl-CoA + Acetyl-CoA + H2O => CoA + H+ + Hydroxymethylglutaryl CoA in the cytosol. Hydroxymethylglutaryl CoA synthase (ir) (EC 2.3.3.10), encoded by WP_007093437.1.
- 2 H+ + 2 NADPH + Hydroxymethylglutaryl CoA => CoA + 2 NADP+ + R Mevalonate in the cytosol. Hydroxymethylglutaryl CoA reductase (ir) (EC 1.1.1.34), encoded by WP_007095272.1.
- 5-Formamido-1-(5-phospho-D-ribosyl)imidazole-4-carboxamide => H2O + IMP in the cytosol. IMP cyclohydrolase (EC 3.5.4.10), encoded by WP_007095249.1.
- (S)-2-Acetolactate + H+ + NADPH => (R)-2,3-Dihydroxy-3-methylbutanoate + NADP+ in the cytosol. Acetohydroxy acid isomeroreductase (EC 1.1.1.86), encoded by WP_007095714.1.
- 3-Phospho-D-glyceroyl phosphate + ADP <=> 3-Phospho-D-glycerate + ATP in the cytosol. Phosphoglycerate kinase, encoded by WP_007095908.1.
- 3-Phospho-D-glycerate <=> D-Glycerate 2-phosphate in the cytosol. Phosphoglycerate mutase (EC 5.4.2.12), encoded by WP_040559763.1.
- H2O + L Cystathionine => 2-Oxobutanoate + L-Cysteine + Ammonium in the cytosol. Cystathionine g lyase, encoded by WP_007095706.1.
- H2O + L Cystathionine => L-Homocysteine + Ammonium + Pyruvate in the cytosol. Cystathionine b lyase, encoded by WP_007093312.1.
- L-Homocysteine + L-Serine => H2O + L Cystathionine in the cytosol. Cystathionine b synthase, no gene assigned.

Genes: WP_007094562.1, WP_007096306.1, WP_007093796.1, WP_007095706.1, WP_007093312.1, WP_007094518.1, WP_007092956.1, WP_007093533.1, WP_007095272.1, WP_007093437.1, WP_007095249.1, WP_007095714.1, WP_007095908.1, WP_040559763.1